MapMan bin: Protein homeostasis > ubiquitin-proteasome system > ubiquitin-fold protein conjugation > UFM conjugation
Species: Oryza alta
Database: MapMan bin assignment (PLAZA 5.0)
Identifier: 19.2.2.6
Parent bin: Protein homeostasis > ubiquitin-proteasome system > ubiquitin-fold protein conjugation
Child terms with annotated genes: Protein homeostasis > ubiquitin-proteasome system > ubiquitin-fold protein conjugation > UFM conjugation > ubiquitin-fold protein (UFM) (2); Protein homeostasis > ubiquitin-proteasome system > ubiquitin-fold protein conjugation > UFM conjugation > UFM-activating E1 protein (2); Protein homeostasis > ubiquitin-proteasome system > ubiquitin-fold protein conjugation > UFM conjugation > UFM-conjugation E2 protein (2); Protein homeostasis > ubiquitin-proteasome system > ubiquitin-fold protein conjugation > UFM conjugation > UFM-ligase E3 protein (2)

Protein homeostasis > ubiquitin-proteasome system > ubiquitin-fold protein conjugation > UFM conjugation > ubiquitin-fold protein (UFM) (2):
- GWHGAZTO059387
- GWHGAZTO007063

Protein homeostasis > ubiquitin-proteasome system > ubiquitin-fold protein conjugation > UFM conjugation > UFM-activating E1 protein (2):
- GWHGAZTO070192
- GWHGAZTO018607

Protein homeostasis > ubiquitin-proteasome system > ubiquitin-fold protein conjugation > UFM conjugation > UFM-conjugation E2 protein (2):
- GWHGAZTO007454
- GWHGAZTO066283

Protein homeostasis > ubiquitin-proteasome system > ubiquitin-fold protein conjugation > UFM conjugation > UFM-ligase E3 protein (2):
- GWHGAZTO081519
- GWHGAZTO032467
